MapMan bin: RNA biosynthesis > transcriptional regulation > transcriptional repression > transcriptional co-repressor (AFP/NINJA)
Species: Physcomitrium patens
Database: MapMan bin assignment (PLAZA 5.0)
Identifier: 15.5.51.3
Parent bin: RNA biosynthesis > transcriptional regulation > transcriptional repression

Genes assigned to this bin (2):
- LOC112273147 (uncharacterized LOC112273147)
- LOC112289286 (uncharacterized LOC112289286)
